L-alanine degradation via transaminase pathway in Juglans regia

Class: Amino-acid degradation. Proteins placed by automatic annotation (unreviewed entries).

Sub-pathway: pyruvate from L-alanine
Step 1 of 1: glycine transaminase (EC 2.6.1.4); alanine--glyoxylate transaminase (EC 2.6.1.44). Genes: LOC108985586 (A0A2I4E254), LOC108989739 (A0A2I4EHY8)
  glycine + 2-oxoglutarate = glyoxylate + L-glutamate [RHEA:14089]
  glyoxylate + L-alanine = glycine + pyruvate [RHEA:24248]

Not placed at a step:
Other members. Genes: LOC109004987 (A0A2I4G5T9), LOC109013066 (A0A6P9EKE1)
